Ligand: TCN2
Organism: Bos taurus
Protein name: Transcobalamin-2

Receptors in cell-cell communication lists:
- CD320 (CD320 antigen): listed by ConnectomeDB2025; inferred from the human pair; PMID 27411955
- LRP2: listed by ConnectomeDB2025; inferred from the human pair; PMID 8710919